# OGLUM01G44190 targets (part 6 of 7)

Organism: Oryza glumaepatula
Source: PlantRegMap
Method: promoter scan with the factor's binding motif, no further support

Genes with the motif in their promoter, continued:
OGLUM10G00210, OGLUM07G23230, OGLUM09G07370, OGLUM07G05350, OGLUM02G32810, OGLUM04G04450, OGLUM03G28480, OGLUM08G22790, OGLUM08G16320, OGLUM04G25980, OGLUM01G22050, OGLUM02G36900, OGLUM10G11500, OGLUM06G13570, OGLUM06G10370, OGLUM01G39410, OGLUM08G08900, OGLUM06G25520, OGLUM12G20830, OGLUM11G05870, OGLUM03G20580, EPlOGLuG00000000851, OGLUM12G17170, OGLUM05G17150, OGLUM07G04460,
OGLUM08G11930, OGLUM01G16980, OGLUM03G29080, OGLUM11G18960, OGLUM01G48940, OGLUM11G19210, OGLUM09G06190, OGLUM01G30390, OGLUM04G16890, OGLUM07G26450, OGLUM07G02740, OGLUM11G14250, OGLUM03G27850, OGLUM06G25620, OGLUM12G11870, OGLUM05G08640, OGLUM04G10860, OGLUM09G16120, OGLUM02G28780, OGLUM08G20970, OGLUM02G20220, OGLUM08G17950, OGLUM04G30550, OGLUM04G11380, OGLUM11G04460,
OGLUM11G08560, OGLUM06G06480, OGLUM05G04610, OGLUM03G14010, OGLUM02G18170, OGLUM01G33220, OGLUM11G13690, OGLUM09G14370, OGLUM02G05110, OGLUM02G22810, OGLUM06G05020, OGLUM12G21950, OGLUM09G21030, OGLUM10G00400, OGLUM01G43110, OGLUM03G06950, OGLUM01G28980, OGLUM01G44470, OGLUM08G18650, EPlOGLuG00000003291, OGLUM03G32720, OGLUM02G39170, OGLUM01G44330, OGLUM06G20710, OGLUM08G17260,
OGLUM12G07970, OGLUM07G15970, OGLUM08G06660, OGLUM04G21050, OGLUM03G28030, EPlOGLuG00000000259, OGLUM05G21460, OGLUM02G18580, OGLUM11G02250, OGLUM01G09080, OGLUM02G07970, OGLUM01G04650, OGLUM03G19890, OGLUM04G21940, OGLUM07G23110, OGLUM10G15450, OGLUM12G17110, OGLUM03G29190, OGLUM03G29560, OGLUM01G00390, OGLUM06G26110, OGLUM05G05380, OGLUM05G06560, OGLUM02G36230, OGLUM01G35620,
OGLUM11G11340, OGLUM08G13680, OGLUM07G19180, OGLUM09G19020, OGLUM01G48000, OGLUM08G19630, OGLUM02G27520, OGLUM03G17850, OGLUM01G41100, OGLUM06G08430, OGLUM09G04690, OGLUM03G35210, OGLUM04G22660, OGLUM02G10850, OGLUM05G14940, OGLUM02G03800, OGLUM06G27820, OGLUM01G02120, OGLUM01G06940, OGLUM02G20700, OGLUM07G11580, OGLUM04G26400, OGLUM11G20460, OGLUM03G06550, OGLUM11G09110,
OGLUM05G07400, OGLUM03G33200, OGLUM06G27610, OGLUM09G18240, OGLUM05G17080, OGLUM05G22600, OGLUM04G03230, OGLUM03G20650, OGLUM12G21940, OGLUM01G03870, OGLUM03G20750, OGLUM01G05970, OGLUM07G18360, OGLUM04G06420, OGLUM03G03170, OGLUM01G34050, OGLUM01G31370, OGLUM01G13590, OGLUM08G15460, OGLUM12G15920, OGLUM06G28470, OGLUM07G10370, EPlOGLuG00000003205, OGLUM03G30230, OGLUM11G04520,
OGLUM06G09260, OGLUM11G10310, OGLUM02G30510, OGLUM08G23030, OGLUM03G39480, OGLUM02G15230, OGLUM01G08710, OGLUM09G08150, OGLUM03G33280, OGLUM03G30460, OGLUM04G16030, OGLUM05G02240, OGLUM01G31110, OGLUM11G03810, OGLUM04G29890, OGLUM01G15250, OGLUM02G24700, OGLUM07G06210, OGLUM07G13890, OGLUM04G03360, OGLUM05G16970, OGLUM12G19540, OGLUM01G36830, OGLUM03G41190, OGLUM01G06560,
OGLUM01G49170, OGLUM10G14800, OGLUM06G01200, OGLUM05G28310, OGLUM07G25960, OGLUM01G17510, OGLUM11G02280, OGLUM03G40800, OGLUM07G23080, OGLUM05G21790, OGLUM03G37570, OGLUM10G16780, OGLUM05G00960, OGLUM03G37940, OGLUM01G22080, OGLUM07G14060, OGLUM08G07870, OGLUM05G06680, OGLUM10G14320, OGLUM01G15960, OGLUM04G24140, OGLUM08G01930, OGLUM03G04160, OGLUM10G00320, OGLUM06G22070,
OGLUM01G46860, OGLUM07G15270, OGLUM08G04530, OGLUM03G35590, OGLUM08G10190, OGLUM08G10660, OGLUM12G00320, OGLUM07G14460, OGLUM03G19880, OGLUM06G02580, OGLUM04G11490, OGLUM03G20180, OGLUM01G42710, OGLUM08G09150, OGLUM06G07650, OGLUM06G05840, OGLUM04G30420, OGLUM10G09890, OGLUM05G01120, EPlOGLuG00000003217, OGLUM09G17880, OGLUM12G08630, OGLUM04G11520, OGLUM08G16140, OGLUM02G15060,
OGLUM05G20170, OGLUM08G20990, OGLUM09G20060, OGLUM10G03550, OGLUM01G38400, OGLUM07G02140, OGLUM03G13940, OGLUM11G01540, OGLUM01G28610, OGLUM10G06900, OGLUM11G17870, OGLUM10G13260, OGLUM03G20090, OGLUM07G27340, OGLUM04G04890, OGLUM05G16070, OGLUM03G02830, OGLUM03G11140, OGLUM03G10180, OGLUM04G03450, OGLUM05G13760, OGLUM10G12470, OGLUM11G04450, OGLUM05G11720, OGLUM01G31070,
OGLUM06G22520, OGLUM02G19320, OGLUM03G41270, OGLUM03G06620, OGLUM04G26020, OGLUM08G16910, OGLUM02G31970, OGLUM08G21740, OGLUM04G20360, OGLUM02G01830, OGLUM07G05820, OGLUM06G15430, OGLUM12G13310, OGLUM01G44550, OGLUM04G02400, OGLUM03G24310, OGLUM04G25840, OGLUM04G00330, OGLUM02G06520, OGLUM01G22610, OGLUM01G33690, OGLUM09G15090, OGLUM01G38030, OGLUM12G17710, OGLUM08G03710,
OGLUM06G19850, OGLUM12G10090, OGLUM01G00030, OGLUM07G01730, OGLUM01G12530, OGLUM09G11280, OGLUM05G23300, OGLUM07G06890, OGLUM03G41770, OGLUM02G00910, OGLUM06G28730, OGLUM12G02950, OGLUM01G14800, OGLUM01G26520, OGLUM01G10160, OGLUM05G10870, OGLUM02G35080, OGLUM08G03580, OGLUM03G41110, OGLUM01G04260, EPlOGLuG00000000554, OGLUM10G13760, OGLUM11G10290, OGLUM02G06340, OGLUM10G01330,
OGLUM08G25400, OGLUM10G12490, OGLUM07G03250, OGLUM03G24200, OGLUM03G28300, OGLUM11G05710, OGLUM02G19010, OGLUM02G36670, OGLUM01G00800, OGLUM11G03400, OGLUM02G24130, OGLUM12G19900, OGLUM02G11510, OGLUM01G30320, OGLUM06G24320, OGLUM02G36040, OGLUM05G08270, OGLUM03G28170, OGLUM01G48970, OGLUM06G09210, OGLUM04G27490, OGLUM09G17850, OGLUM10G03910, OGLUM06G28850, OGLUM05G21280,
OGLUM05G16520, OGLUM08G06470, OGLUM07G22570, OGLUM01G05980, OGLUM12G13120, OGLUM03G22520, OGLUM03G12010, OGLUM09G21130, OGLUM02G12710, OGLUM05G03550, OGLUM04G29400, OGLUM03G32550, OGLUM05G07940, OGLUM03G13850, OGLUM01G11560, OGLUM06G05480, OGLUM04G19340, OGLUM03G40660, OGLUM01G17230, OGLUM03G37590, OGLUM03G13560, OGLUM07G10330, OGLUM01G40920, OGLUM12G14770, OGLUM06G24480,
OGLUM02G26390, OGLUM10G04710, OGLUM02G01200, OGLUM12G16110, OGLUM02G22000, OGLUM01G01720, OGLUM10G14240, OGLUM03G38220, OGLUM03G39520, OGLUM12G08100, OGLUM09G12570, EPlOGLuG00000002225, OGLUM03G17740, OGLUM11G01620, OGLUM07G15710, OGLUM02G11050, OGLUM10G00610, OGLUM05G03070, OGLUM08G15800, OGLUM07G06630, OGLUM02G02760, OGLUM04G19680, OGLUM08G03530, OGLUM09G09120, EPlOGLuG00000002015,
OGLUM07G01370, OGLUM09G05660, OGLUM01G43490, OGLUM01G04660, OGLUM01G09060, OGLUM09G05800, OGLUM10G07270, OGLUM09G09610, OGLUM02G27700, OGLUM02G06720, OGLUM05G24600, OGLUM03G33770, OGLUM03G03460, OGLUM07G17860, OGLUM08G22610, OGLUM10G13960, OGLUM01G49730, OGLUM05G04600, OGLUM02G32580, OGLUM06G22960, OGLUM10G17890, OGLUM02G07430, OGLUM04G13780, OGLUM05G13850, OGLUM09G17090,
OGLUM03G32320, OGLUM11G20970, OGLUM01G14850, OGLUM08G03350, OGLUM12G06910, OGLUM09G08190, OGLUM11G11050, OGLUM08G16480, OGLUM12G05240, OGLUM02G26890, OGLUM02G10580, OGLUM09G07670, OGLUM08G20570, OGLUM06G27650, OGLUM02G24900, OGLUM05G14260, EPlOGLuG00000002781, OGLUM07G15360, OGLUM10G12070, OGLUM02G07280, OGLUM01G02110, OGLUM09G12130, OGLUM05G25760, OGLUM01G24060, OGLUM06G26650,
OGLUM02G10280, OGLUM01G41770, OGLUM11G07750, OGLUM07G18170, OGLUM08G19150, OGLUM07G03200, OGLUM07G15000, OGLUM06G27180, OGLUM11G09200, OGLUM03G40480, OGLUM08G19870, OGLUM03G09210, OGLUM01G35700, OGLUM03G40030, OGLUM12G18140, OGLUM02G15160, OGLUM11G14360, OGLUM10G13640, OGLUM08G14730, OGLUM08G00600, OGLUM01G13350, OGLUM06G26090, OGLUM06G04680, OGLUM10G05770, OGLUM03G33850,
OGLUM04G12220, OGLUM12G13100, OGLUM02G01380, EPlOGLuG00000000542, OGLUM03G18370, OGLUM05G21310, OGLUM09G19210, OGLUM01G11940, OGLUM02G16650, EPlOGLuG00000001095, OGLUM05G23590, OGLUM04G20890, OGLUM04G20500, OGLUM06G14410, OGLUM01G24420, OGLUM08G07800, OGLUM08G24740, OGLUM12G04520, OGLUM05G04020, OGLUM03G11850, OGLUM02G16920, OGLUM07G01090, OGLUM05G27120, OGLUM06G20390, OGLUM06G08030,
OGLUM11G06060, OGLUM08G06810, OGLUM10G02510, OGLUM12G19000, OGLUM10G16970, OGLUM01G49560, OGLUM08G23040, OGLUM07G10880, OGLUM02G10380, OGLUM08G05920, OGLUM01G37550, OGLUM07G05570, OGLUM03G31830, OGLUM01G32980, OGLUM09G00390, OGLUM02G06590, OGLUM06G08480, OGLUM01G24180, OGLUM01G26120, OGLUM02G25060, OGLUM06G02780, OGLUM11G11500, OGLUM01G01420, OGLUM03G10320, OGLUM06G13660,
OGLUM07G06560, OGLUM08G08850, OGLUM11G18610, OGLUM01G06400, OGLUM02G09100, OGLUM01G48160, OGLUM03G22100, OGLUM05G04680, OGLUM05G26660, OGLUM05G19410, OGLUM09G01430, OGLUM12G20860, OGLUM03G20620, OGLUM10G19590, OGLUM04G13370, OGLUM03G31820, OGLUM11G23000, OGLUM09G11840, OGLUM12G17310, OGLUM06G11380, OGLUM11G16790, OGLUM04G00280, OGLUM04G06430, OGLUM12G09600, OGLUM01G26050,
OGLUM10G18270, OGLUM07G07190, OGLUM04G01140, OGLUM01G45460, EPlOGLuG00000002619, OGLUM10G10530, OGLUM05G05790, OGLUM12G09160, OGLUM05G04410, OGLUM11G09750, OGLUM01G20460, OGLUM04G18120, OGLUM04G01730, OGLUM12G18130, EPlOGLuG00000000273, OGLUM06G20210, OGLUM07G09380, OGLUM12G18980, OGLUM01G47500, OGLUM08G09710, OGLUM10G09510, OGLUM04G11650, OGLUM01G35290, OGLUM06G00990, OGLUM05G15000,
OGLUM03G28620, OGLUM01G37520, OGLUM06G06920, OGLUM06G06380, OGLUM02G31550, OGLUM02G34330, OGLUM01G27560, OGLUM05G16350, OGLUM08G21530, OGLUM06G19270, OGLUM10G13480, OGLUM06G17910, EPlOGLuG00000003108, OGLUM01G08320, OGLUM04G11850, OGLUM07G03460, OGLUM12G16150, OGLUM04G01180, OGLUM03G16000, OGLUM01G02300, OGLUM11G17940, OGLUM08G04920, OGLUM09G06800, OGLUM01G45060, OGLUM01G02270,
OGLUM06G01640, EPlOGLuG00000000783, OGLUM04G10330, OGLUM03G28750, OGLUM02G00180, OGLUM02G13350, OGLUM04G29790, OGLUM02G15900, OGLUM03G06310, OGLUM07G21140, OGLUM08G22080, OGLUM01G09350, OGLUM05G15230, OGLUM12G00120, OGLUM08G13040, OGLUM08G12820, OGLUM06G20450, OGLUM03G27350, OGLUM05G00860, OGLUM08G04720, OGLUM08G17330, OGLUM10G04110, OGLUM05G05200, EPlOGLuG00000000250, OGLUM01G26660,
OGLUM02G39060, OGLUM06G25630, OGLUM01G03920, OGLUM04G15870, OGLUM04G23480, OGLUM10G08680, OGLUM03G24720, OGLUM01G50250, OGLUM05G28270, OGLUM12G17870, OGLUM06G11150, OGLUM02G31180, OGLUM06G23060, OGLUM07G20430, OGLUM03G38200, OGLUM01G32020, OGLUM06G22570, OGLUM10G16730, OGLUM05G07640, OGLUM12G09350, OGLUM10G10700, OGLUM01G13900, OGLUM06G11530, OGLUM02G07210, OGLUM03G39490,
OGLUM08G16950, OGLUM12G21020, OGLUM02G38170, OGLUM11G22390, OGLUM06G06970, OGLUM08G17070, OGLUM04G09920, OGLUM09G10680, OGLUM01G34300, OGLUM02G26560, OGLUM03G38780, OGLUM05G09260, OGLUM03G36260, OGLUM04G10380, OGLUM05G25250, OGLUM06G18540, OGLUM04G10820, OGLUM08G22900, OGLUM09G05730, OGLUM01G33930, OGLUM07G26440, OGLUM02G04440, OGLUM10G15610, OGLUM08G00250, OGLUM04G22430,
OGLUM05G26330, OGLUM01G11380, OGLUM06G02860, OGLUM01G08330, OGLUM07G23260, OGLUM07G07060, OGLUM08G02220, OGLUM02G39200, OGLUM01G24340, OGLUM01G06740, OGLUM12G05900, OGLUM11G13590, OGLUM02G06030, OGLUM12G19920, OGLUM02G37120, OGLUM01G10680, OGLUM05G25490, EPlOGLuG00000000098, OGLUM03G03480, OGLUM12G17640, OGLUM08G01970, OGLUM04G30770, OGLUM02G04340, OGLUM02G13950, OGLUM07G20450,
OGLUM12G19100, OGLUM05G01610, OGLUM11G17660, OGLUM12G20880, OGLUM02G19470, OGLUM06G24170, OGLUM03G13880, OGLUM10G12560, OGLUM07G02600, OGLUM06G19360, OGLUM04G24100, OGLUM09G08680, OGLUM05G09660, OGLUM05G20510, EPlOGLuG00000002924, OGLUM01G34320, OGLUM05G05920, OGLUM03G00710, OGLUM07G17620, OGLUM12G05190, OGLUM11G15150, OGLUM03G35710, OGLUM08G09480, OGLUM06G22510, OGLUM03G12480,
OGLUM04G12340, OGLUM05G22900, OGLUM01G35420, OGLUM01G05110, OGLUM03G35620, OGLUM07G15740, OGLUM03G28340, OGLUM01G39790, OGLUM09G02700, OGLUM02G01050, OGLUM07G23710, OGLUM03G00770, OGLUM10G15180, OGLUM01G45480, OGLUM05G15130, OGLUM08G08460, OGLUM06G08960, OGLUM01G11340, OGLUM01G14080, OGLUM09G08470, EPlOGLuG00000000997, OGLUM05G21370, OGLUM01G19820, OGLUM02G38910, OGLUM05G04010,
OGLUM02G11910, OGLUM01G22740, OGLUM02G31470, EPlOGLuG00000000728, OGLUM11G18060, OGLUM04G02910, OGLUM01G29100, OGLUM05G12930, OGLUM09G05090, OGLUM03G41480, OGLUM08G04220, OGLUM11G21720, OGLUM09G10390, OGLUM05G07740, OGLUM05G21500, OGLUM05G25290, OGLUM03G22390, OGLUM01G25720, OGLUM03G33030, OGLUM05G16570, OGLUM03G09560, OGLUM08G12560, OGLUM05G05010, OGLUM10G15730, OGLUM12G20580,
OGLUM09G00040, OGLUM05G20300, OGLUM08G14990, OGLUM02G07010, OGLUM12G04010, OGLUM02G03060, OGLUM08G23050, OGLUM03G14140, OGLUM06G25300, OGLUM02G32540, OGLUM01G39190, OGLUM01G15530, OGLUM08G02470, OGLUM01G36600, OGLUM11G18240, OGLUM06G03400, OGLUM02G18220, OGLUM01G33600, OGLUM03G22250, OGLUM06G18470, OGLUM02G02690, OGLUM03G08370, OGLUM06G23850, OGLUM02G12410, OGLUM04G08470,
OGLUM01G42490, OGLUM06G23650, OGLUM06G23530, OGLUM05G14290, OGLUM07G00930, OGLUM02G33060, OGLUM09G16080, OGLUM11G01060, OGLUM10G06810, OGLUM03G02850, OGLUM06G00760, OGLUM02G22060, OGLUM12G16370, OGLUM01G02060, OGLUM01G32960, OGLUM05G20790, OGLUM04G10080, OGLUM09G02640, OGLUM12G21810, OGLUM05G24760, OGLUM08G23660, OGLUM11G21590, OGLUM08G10240, OGLUM08G07380, OGLUM04G09780,
OGLUM09G20050, OGLUM04G19470, OGLUM02G36490, OGLUM11G00710, EPlOGLuG00000002350, OGLUM03G13080, OGLUM10G14230, OGLUM12G12480, OGLUM02G21840, OGLUM09G20260, OGLUM11G18900, OGLUM03G31670, OGLUM01G08350, OGLUM02G07050, OGLUM09G17540, OGLUM04G11590, OGLUM01G01730, OGLUM03G14330, OGLUM04G16740, OGLUM04G07020, OGLUM02G02510, OGLUM07G20920, OGLUM05G25110, OGLUM11G02520, OGLUM01G07280,
OGLUM10G12780, OGLUM06G04130, OGLUM11G06310, OGLUM02G29570, EPlOGLuG00000002287, OGLUM11G01390, OGLUM07G24770, OGLUM03G08200, OGLUM08G05740, OGLUM12G05480, OGLUM04G05310, OGLUM12G04210, OGLUM01G26140, OGLUM05G09470, OGLUM04G12720, OGLUM09G06200, OGLUM02G01370, OGLUM07G00970, OGLUM02G31860, OGLUM06G05780, OGLUM08G01810, OGLUM06G10660, OGLUM08G24770, OGLUM01G10520, OGLUM12G21580,
OGLUM05G07890, OGLUM01G17570, OGLUM12G19150, OGLUM05G12650, OGLUM11G02130, OGLUM04G28410, OGLUM02G18740, OGLUM04G05980, OGLUM02G26910, OGLUM10G15160, OGLUM02G39470, OGLUM10G01830, OGLUM02G00340, OGLUM06G17370, OGLUM01G42190, OGLUM02G13770, OGLUM09G18630, OGLUM01G02570, OGLUM11G16850, OGLUM06G12200, OGLUM09G19360, OGLUM07G13590, OGLUM03G12430, OGLUM06G16300, OGLUM10G08440,
OGLUM04G19920, OGLUM06G10530, OGLUM02G39570, OGLUM09G09620, OGLUM11G04490, OGLUM02G37570, OGLUM11G02580, OGLUM11G03260, OGLUM01G20020, OGLUM09G07340, OGLUM03G07370, OGLUM06G27400, OGLUM02G31920, OGLUM02G01770, OGLUM05G22210, OGLUM05G26220, OGLUM07G24080, OGLUM07G11590, OGLUM06G13730, OGLUM12G15310, OGLUM12G21830, OGLUM08G20060, OGLUM01G33480, OGLUM03G38540, OGLUM01G23960,
OGLUM07G24840, OGLUM06G26540, OGLUM12G21660, OGLUM11G18790, OGLUM04G09270, OGLUM07G20230, OGLUM01G34000, OGLUM03G19970, OGLUM03G10350, OGLUM03G04210, OGLUM11G17740, OGLUM12G03860, OGLUM08G16730, OGLUM03G13180, OGLUM03G19820, OGLUM02G06440, OGLUM02G09430, OGLUM05G13170, OGLUM06G08050, OGLUM01G37010, OGLUM04G02930, OGLUM12G20120, OGLUM04G03810, OGLUM01G44450, OGLUM01G42750,
OGLUM03G06050, OGLUM01G05190, OGLUM08G21260, OGLUM09G12410, OGLUM04G15040, OGLUM07G00940, OGLUM02G11770, OGLUM08G06400, OGLUM08G12200, OGLUM10G10100, EPlOGLuG00000002570, OGLUM02G33530, OGLUM05G05580, OGLUM03G04560, OGLUM08G03540, OGLUM02G17240, OGLUM09G16020, OGLUM02G03420, EPlOGLuG00000002909, OGLUM06G08240, OGLUM09G08990, OGLUM09G12530, OGLUM02G11330, OGLUM09G17790, OGLUM12G00850,
OGLUM12G14740, OGLUM07G04240, OGLUM04G12150, OGLUM02G08740, OGLUM05G28790, OGLUM02G25310, OGLUM09G11990, OGLUM05G24020, OGLUM01G33030, OGLUM05G04920, OGLUM03G05360, OGLUM02G34270, OGLUM07G17690, OGLUM05G02360, OGLUM12G00480, OGLUM07G12920, OGLUM02G08970, OGLUM11G12190, OGLUM03G32290, OGLUM01G13240, OGLUM04G10220, OGLUM03G29070, OGLUM05G25790, OGLUM04G04750, OGLUM04G26760,
OGLUM05G06690, OGLUM02G39410, OGLUM01G10440, OGLUM08G03190, OGLUM01G15540, OGLUM07G07010, OGLUM12G06960, OGLUM05G16230, OGLUM08G05980, OGLUM09G01660, OGLUM10G05640, OGLUM06G13850, OGLUM07G06090, OGLUM08G22140, OGLUM10G10740, OGLUM06G23220, OGLUM02G27060, OGLUM08G16820, OGLUM09G18640, OGLUM08G17360, OGLUM02G12250, OGLUM09G07200, OGLUM09G20810, OGLUM01G17920, OGLUM07G23680,
OGLUM03G09900, OGLUM01G46700, OGLUM12G19510, OGLUM02G04470, OGLUM02G20900, OGLUM07G02990, OGLUM08G20500, OGLUM05G03540, OGLUM04G06880, OGLUM10G17590, OGLUM03G19780, OGLUM08G00800, OGLUM02G02380, OGLUM07G13940, OGLUM03G37650, OGLUM02G18530, OGLUM02G01850, OGLUM12G22110, OGLUM02G30860, OGLUM09G12730, OGLUM03G30180, OGLUM03G41150, OGLUM01G03290, OGLUM01G48550, OGLUM02G31950,
OGLUM04G03540, OGLUM11G06030, OGLUM12G18600, OGLUM10G16380, OGLUM07G18010, OGLUM07G05220, OGLUM07G13580, OGLUM01G21850, OGLUM11G15420, EPlOGLuG00000002871, OGLUM03G33090, OGLUM02G31930, OGLUM01G24680, OGLUM09G08710, OGLUM09G01970, OGLUM03G01870, OGLUM02G02160, OGLUM09G04380, OGLUM12G04700, OGLUM04G18880, OGLUM11G10470, OGLUM02G20460, EPlOGLuG00000000609, OGLUM09G13150, OGLUM02G14410,
OGLUM06G07160, OGLUM08G23280, OGLUM08G23830, EPlOGLuG00000000005, OGLUM03G11580, EPlOGLuG00000003258, OGLUM05G18490, OGLUM04G24810, OGLUM08G17690, OGLUM02G09240, OGLUM01G02130, EPlOGLuG00000001347, OGLUM08G00130, OGLUM02G22190, OGLUM05G07110, OGLUM12G04190, OGLUM03G08020, OGLUM02G14740, OGLUM11G02410, OGLUM08G13110, OGLUM06G01420, OGLUM03G38290, OGLUM03G07730, OGLUM03G20320, OGLUM07G04950,
OGLUM10G10470, OGLUM07G17530, OGLUM06G14370, OGLUM08G02310, OGLUM09G08650, OGLUM05G22420, OGLUM07G25650, OGLUM06G24010, OGLUM12G03280, OGLUM02G06580, OGLUM06G28700, OGLUM08G14740, EPlOGLuG00000000415, OGLUM01G10340, OGLUM08G15820, OGLUM01G20610, OGLUM01G30880, OGLUM03G38560, OGLUM09G09970, OGLUM04G29960, OGLUM07G09590, OGLUM01G29310, OGLUM08G02030, OGLUM10G12520, OGLUM08G04180,
OGLUM08G07830, OGLUM06G26870, OGLUM04G20900, OGLUM01G44000, OGLUM11G13290, OGLUM01G09950, EPlOGLuG00000001147, OGLUM06G02760, OGLUM03G15070, OGLUM02G04320, OGLUM10G08020, OGLUM11G04600, OGLUM07G04020, OGLUM09G07810, OGLUM11G20980, OGLUM02G08140, OGLUM06G19980, OGLUM06G25290, OGLUM06G28240, EPlOGLuG00000000888, OGLUM01G21740, OGLUM11G00070, OGLUM01G47900, OGLUM06G21620, OGLUM04G30760,
OGLUM01G00260, OGLUM03G06870, OGLUM10G03810, OGLUM11G16240, OGLUM04G02000, OGLUM02G03220, OGLUM08G22490, OGLUM04G23030, OGLUM03G20010, OGLUM11G10140, OGLUM03G37800, OGLUM02G04330, OGLUM07G25800, OGLUM05G10050, OGLUM01G20440, OGLUM08G16410, OGLUM08G08050, OGLUM10G15170, OGLUM01G09700, OGLUM07G20320, EPlOGLuG00000000243, OGLUM05G19020, OGLUM11G03330, OGLUM01G36230, OGLUM06G01550,
OGLUM05G22390, OGLUM01G07610, OGLUM07G21550, OGLUM01G12980, OGLUM02G19780, OGLUM04G24160, OGLUM12G20950, OGLUM08G21880, OGLUM04G26920, OGLUM03G13960, OGLUM11G21980, OGLUM12G17490, OGLUM01G36900, OGLUM03G19420, OGLUM06G06550, OGLUM12G07770, OGLUM10G17950, OGLUM08G21230, OGLUM04G00800, OGLUM12G15110, OGLUM09G01860, OGLUM11G04700, OGLUM03G37020, OGLUM03G10340, OGLUM07G13250,
OGLUM10G01450, OGLUM07G23300, OGLUM04G29910, OGLUM07G25210, OGLUM06G04420, OGLUM07G20090, OGLUM01G48070, OGLUM09G18170, OGLUM01G48190, OGLUM04G02200, OGLUM12G18220, OGLUM06G11910, OGLUM02G32270, OGLUM01G12810, OGLUM01G06280, OGLUM09G01050, OGLUM07G13140, OGLUM10G08300, OGLUM01G33910, OGLUM10G13080, OGLUM01G41190, EPlOGLuG00000002246, OGLUM01G37630, OGLUM07G20970, OGLUM03G05660,
OGLUM08G20180, OGLUM03G09180, OGLUM03G07650, OGLUM01G14530, OGLUM11G08600, OGLUM03G35250, OGLUM03G00910, OGLUM03G36180, OGLUM07G17640, OGLUM01G06300, OGLUM02G06530, OGLUM12G21790, OGLUM06G27740, OGLUM04G18390, OGLUM06G02490, OGLUM10G04580, OGLUM09G02050, OGLUM05G21480, OGLUM05G23010, OGLUM05G01830, OGLUM04G15010, OGLUM11G17770, OGLUM06G22530, OGLUM07G11410, OGLUM10G13950,
OGLUM04G10970, OGLUM04G12470, OGLUM07G11740, OGLUM12G07500, OGLUM01G17240, OGLUM02G19120, OGLUM01G22130, OGLUM01G01750, OGLUM04G28880, OGLUM05G24950, OGLUM07G24240, OGLUM02G33210, OGLUM09G12380, OGLUM10G17770, EPlOGLuG00000001221, OGLUM12G13710, OGLUM11G07720, EPlOGLuG00000003369, OGLUM04G14560, OGLUM07G27080, OGLUM11G11540, OGLUM01G07820, OGLUM03G23880, OGLUM07G01460, OGLUM06G21700,
OGLUM06G26760, OGLUM05G09650, OGLUM03G40920, OGLUM02G25710, OGLUM04G03910, OGLUM01G11630, OGLUM02G11100, OGLUM11G09920, OGLUM07G10050, OGLUM09G13690, OGLUM07G20800, OGLUM02G37670, OGLUM12G01460, OGLUM04G28950, OGLUM12G13110, OGLUM02G15490, OGLUM03G06700, OGLUM03G08900, OGLUM04G04430, OGLUM03G25020, OGLUM06G21070, OGLUM10G12690, OGLUM10G17350, OGLUM06G19320, OGLUM04G13830,
OGLUM07G05260, OGLUM11G17860, OGLUM03G32870, OGLUM05G12090, OGLUM05G28680, OGLUM05G06380, OGLUM10G09620, OGLUM08G14460, OGLUM01G18380, OGLUM10G09170, OGLUM01G32720, OGLUM01G12910, OGLUM06G00730, OGLUM01G42220, OGLUM10G15310, OGLUM01G49540, OGLUM03G14300, OGLUM01G11800, OGLUM01G36820, OGLUM02G28860, OGLUM02G10150, OGLUM05G01010, OGLUM06G19130, OGLUM03G01860, OGLUM05G03920,
OGLUM02G17290, OGLUM06G21790, OGLUM01G11270, OGLUM03G23450, OGLUM12G13350, OGLUM06G12610, OGLUM03G16930, OGLUM07G20680, OGLUM05G13870, OGLUM01G32490, OGLUM08G01400, OGLUM05G18880, OGLUM01G29750, OGLUM05G08300, OGLUM08G04710, OGLUM07G24220, OGLUM04G18890, OGLUM03G04650, OGLUM01G44970, OGLUM05G20480, OGLUM11G01110, OGLUM02G22600, OGLUM04G12700, OGLUM07G20960, OGLUM02G24160,
OGLUM11G06710, OGLUM09G15640, OGLUM05G06610, OGLUM06G14570, OGLUM10G01250, OGLUM08G13820, OGLUM12G09820, OGLUM01G13160, OGLUM05G14010, OGLUM05G26390, OGLUM11G22010, OGLUM01G46100, OGLUM02G13790, OGLUM11G21220, OGLUM03G37080, OGLUM08G23220, OGLUM04G08150, OGLUM02G37460, OGLUM08G22350, OGLUM01G43070, OGLUM02G11140, OGLUM02G28160, OGLUM02G17690, OGLUM12G21630, OGLUM02G09110,
OGLUM04G27570, OGLUM03G19380, OGLUM05G12850, OGLUM01G05640, OGLUM03G01550, OGLUM03G39210, OGLUM08G11440, OGLUM07G03400, OGLUM08G15020, OGLUM11G07590, OGLUM01G04190, OGLUM04G14600, OGLUM09G04030, OGLUM02G00950, OGLUM11G04570, OGLUM03G41430, OGLUM07G03170, OGLUM12G14920, OGLUM08G19110, OGLUM01G39330, OGLUM08G16980, OGLUM02G34290, OGLUM01G00540, OGLUM05G11810, OGLUM02G11480,
OGLUM11G21600, OGLUM01G26080, OGLUM10G05440, OGLUM03G22910, OGLUM07G22230, OGLUM12G01740, OGLUM12G20660, OGLUM05G17220, OGLUM03G06680, OGLUM03G24630, OGLUM05G10770, OGLUM02G28880, OGLUM03G38810, EPlOGLuG00000001207, OGLUM07G04590, OGLUM04G19210, OGLUM04G29510, OGLUM06G19910, OGLUM01G39880, OGLUM10G17070, OGLUM01G45980, OGLUM03G07630, OGLUM04G15230, OGLUM02G06300, OGLUM05G29430,
EPlOGLuG00000002453, EPlOGLuG00000002689, OGLUM01G04910, OGLUM03G37110, OGLUM03G11980, OGLUM01G24200, OGLUM03G30280, OGLUM10G15330, OGLUM01G32750, OGLUM03G27410, OGLUM04G00850, OGLUM08G22650, OGLUM11G12390, OGLUM02G32150, OGLUM11G16980, OGLUM09G05480, OGLUM02G18870, OGLUM02G05550, OGLUM12G04280, EPlOGLuG00000001492, OGLUM06G11140, OGLUM07G15460, OGLUM06G17330, OGLUM04G15570, OGLUM01G03710,
OGLUM07G24600, OGLUM10G09550, EPlOGLuG00000000733, OGLUM03G07500, OGLUM05G13600, OGLUM08G01330, OGLUM11G04630, OGLUM04G03760, OGLUM02G22160, OGLUM09G09040, OGLUM07G16930, OGLUM03G18490, OGLUM05G21680, OGLUM02G25460, OGLUM06G27140, OGLUM02G21150, OGLUM10G02650, OGLUM03G20150, OGLUM07G04010, OGLUM07G14980, OGLUM09G21060, OGLUM09G17240, OGLUM08G05690, EPlOGLuG00000002245, OGLUM10G06820,
OGLUM04G09630, OGLUM02G29330, OGLUM02G19920, OGLUM04G26890, OGLUM09G04100, OGLUM01G37060, OGLUM04G06900, OGLUM03G35560, OGLUM06G09780, OGLUM05G19890, OGLUM03G28220, OGLUM01G31210, OGLUM04G16760, OGLUM09G11830, OGLUM06G01150, OGLUM10G10750, OGLUM06G26900, OGLUM02G33560, OGLUM03G39420, OGLUM01G10390, OGLUM06G27480, OGLUM02G01980, OGLUM08G02660, EPlOGLuG00000000110, OGLUM06G05430,
OGLUM10G19170, OGLUM11G20510, OGLUM04G21080, OGLUM08G14820, OGLUM05G19820, OGLUM05G09060, OGLUM07G14540, OGLUM04G13160, OGLUM06G10740, OGLUM12G00760, OGLUM03G30680, OGLUM09G10350, OGLUM12G15000, OGLUM06G29270, EPlOGLuG00000000904, OGLUM03G26460, OGLUM02G03050, OGLUM03G24620, OGLUM01G07490, OGLUM10G18470, OGLUM02G16080, OGLUM05G28050, OGLUM01G06760, OGLUM01G26600, EPlOGLuG00000000283,
OGLUM05G04890, OGLUM01G05560, OGLUM11G00620, OGLUM04G00360, OGLUM04G28660, OGLUM04G23680, OGLUM02G07850, OGLUM01G49030, OGLUM02G09180, OGLUM02G13630, OGLUM04G15800, OGLUM02G24090, OGLUM12G18400, OGLUM11G17080, EPlOGLuG00000001193, OGLUM07G11160, OGLUM01G41210, OGLUM06G01720, OGLUM05G00680, OGLUM06G08520, OGLUM06G09170, OGLUM10G00190, OGLUM11G19350, EPlOGLuG00000000290, OGLUM07G09170,
OGLUM02G24550, OGLUM02G18450, OGLUM02G03160, OGLUM05G13910, OGLUM10G00170, OGLUM09G00160, OGLUM07G18910, OGLUM06G06060, OGLUM10G09290, OGLUM03G24420, OGLUM06G08220, OGLUM02G01100, OGLUM05G26850, OGLUM03G08260, OGLUM01G22520, OGLUM03G15570, OGLUM10G06320, OGLUM01G39760, OGLUM01G39130, OGLUM04G15500, OGLUM06G06660, OGLUM12G16390, OGLUM05G14580, OGLUM09G14820, OGLUM01G23440,
OGLUM07G07410, OGLUM11G05810, OGLUM06G03660, OGLUM03G33600, OGLUM12G13520, OGLUM02G36960, OGLUM01G43170, OGLUM01G26100, OGLUM03G06370, OGLUM07G19350, OGLUM03G32090, OGLUM07G20300, OGLUM06G08460, OGLUM01G10090, OGLUM05G15750, OGLUM08G05680, OGLUM08G20770, OGLUM12G03760, OGLUM04G00880, OGLUM11G15650, OGLUM03G09550, OGLUM06G03050, OGLUM05G13280, OGLUM03G29040, OGLUM10G03270,
OGLUM09G04340, OGLUM09G09000, OGLUM06G27130, OGLUM05G29660, OGLUM06G20300, OGLUM11G08440, OGLUM01G01020, OGLUM04G24710, OGLUM12G14100, OGLUM04G03950, OGLUM11G15850, OGLUM04G16460, OGLUM10G12260, OGLUM09G03940, OGLUM05G19100, OGLUM10G13680, OGLUM03G06520, OGLUM11G21240, OGLUM04G14550, OGLUM03G29860, OGLUM05G14900, OGLUM08G00110, OGLUM07G07120, OGLUM05G00030, OGLUM06G10340,
OGLUM10G13470, OGLUM06G26100, OGLUM07G12580, OGLUM05G03000, OGLUM12G10850, OGLUM02G35450, OGLUM01G49740, OGLUM04G24310, OGLUM02G03730, OGLUM05G07390, OGLUM01G17770, OGLUM09G17820, OGLUM09G01260, OGLUM06G16240, OGLUM11G07320, OGLUM10G05230, OGLUM01G19840, OGLUM10G13630, OGLUM01G45870, OGLUM05G23600, OGLUM10G14290, OGLUM06G03690, OGLUM01G41460, OGLUM01G24380, OGLUM01G06030,
OGLUM05G05710, OGLUM02G04420, OGLUM12G04060, OGLUM12G21460, OGLUM07G02210, OGLUM05G15720, OGLUM01G45470, OGLUM07G02720, OGLUM03G14280, OGLUM11G04530, OGLUM05G17620, OGLUM12G14510, OGLUM01G47080, OGLUM01G05620, OGLUM05G02990, OGLUM03G07620, OGLUM06G00570, OGLUM03G33000, OGLUM03G40090, OGLUM02G14010, OGLUM06G17180, EPlOGLuG00000002210, OGLUM05G01460, OGLUM02G18340, OGLUM02G02460,
OGLUM05G12600, OGLUM11G17810, OGLUM11G04170, OGLUM01G13210, OGLUM01G37620, OGLUM03G01540, OGLUM03G04780, OGLUM10G17760, OGLUM04G06320, OGLUM07G25770, OGLUM08G07890, OGLUM06G05010, OGLUM02G10700, OGLUM11G11330, OGLUM10G08140, OGLUM11G08350, OGLUM07G19600, OGLUM05G22800, OGLUM08G17770, OGLUM07G01710, OGLUM02G32600, OGLUM09G15470, OGLUM03G02020, OGLUM06G10910, OGLUM10G11280,
OGLUM08G03590, OGLUM02G09020, OGLUM03G09260, OGLUM03G26520, OGLUM05G15930, OGLUM04G26090, OGLUM01G12360, OGLUM02G32560, OGLUM04G04230, OGLUM04G11870, OGLUM10G18230, OGLUM10G16940, OGLUM01G26290, OGLUM10G18570, OGLUM02G03310, OGLUM06G04830, OGLUM11G18270, OGLUM02G23990, OGLUM07G04570, OGLUM09G03550, OGLUM02G32390, OGLUM03G39990, OGLUM09G20090, OGLUM06G03070, OGLUM01G26210,
OGLUM02G07940, OGLUM04G04580, OGLUM07G23540, OGLUM05G25590, OGLUM06G08300, OGLUM07G06540, OGLUM03G23150, OGLUM08G17560, OGLUM11G18180, OGLUM09G03110, OGLUM02G33080, OGLUM09G16260, OGLUM08G22040, OGLUM02G37560, OGLUM07G07880, OGLUM02G32130, OGLUM03G34680, EPlOGLuG00000000107, OGLUM03G07950, OGLUM05G18290, OGLUM07G14380, OGLUM12G04410, OGLUM07G08790, OGLUM01G26250, OGLUM04G20310,
OGLUM08G01920, OGLUM06G28400, OGLUM05G00240, OGLUM09G16180, OGLUM01G22650, OGLUM10G06970, OGLUM01G43130, OGLUM04G08440, OGLUM10G03890, OGLUM03G36670, OGLUM08G03290, OGLUM05G01910, OGLUM07G25730, OGLUM07G06370, OGLUM01G25320, OGLUM04G02690, OGLUM04G00490, OGLUM04G17280, OGLUM05G03020, OGLUM04G24960, OGLUM07G25910, OGLUM01G33760, OGLUM04G25360, OGLUM02G39670, OGLUM02G14370,
OGLUM02G29270, OGLUM06G07230, OGLUM01G04990, OGLUM12G02000, OGLUM08G12550, OGLUM12G12450, OGLUM01G25120, OGLUM12G04230, OGLUM09G11970, OGLUM06G06650, OGLUM02G00570, OGLUM01G05680, OGLUM11G14520, OGLUM12G19580, OGLUM11G21140, OGLUM11G12370, OGLUM01G27060, OGLUM06G08830, EPlOGLuG00000000248, OGLUM04G03130, OGLUM09G15910, EPlOGLuG00000000539, OGLUM03G11010, OGLUM06G12980, OGLUM01G33710,
OGLUM06G07590, OGLUM06G22410, OGLUM02G32590, OGLUM07G25290, OGLUM01G28540, OGLUM04G08870, OGLUM03G10410, OGLUM01G24690, EPlOGLuG00000000294, OGLUM04G15030, OGLUM07G16030, OGLUM03G35050, OGLUM01G14510, OGLUM11G16290, OGLUM11G12350, OGLUM05G03270, OGLUM02G13370, OGLUM05G01550, OGLUM01G45440, OGLUM01G03530, OGLUM02G34280, OGLUM08G10810, OGLUM01G45620, OGLUM08G23720, OGLUM09G14270,
OGLUM03G37450, OGLUM02G01560, OGLUM02G39150, OGLUM01G41160, OGLUM06G24020, OGLUM02G35590, EPlOGLuG00000002326, OGLUM10G03420, OGLUM04G10520, OGLUM02G08360, OGLUM01G29290, OGLUM04G00750, OGLUM09G17320, OGLUM08G19780, OGLUM03G32930, OGLUM08G00120, OGLUM07G10250, OGLUM11G22160, OGLUM12G02020, OGLUM03G33700, OGLUM05G17770, OGLUM10G15700, OGLUM12G15590, OGLUM06G26260, OGLUM08G13440,
OGLUM03G00650, OGLUM01G17380, OGLUM08G19640, OGLUM01G09020, OGLUM01G30890, OGLUM09G11570, OGLUM03G21740, OGLUM02G23010, OGLUM01G42910, OGLUM01G17460, OGLUM01G00910, OGLUM01G34490, OGLUM09G07740, OGLUM05G11670, OGLUM01G45640, OGLUM02G26960, OGLUM02G25610, OGLUM06G10100, OGLUM04G12630, OGLUM07G22380, OGLUM12G01540, OGLUM07G05380, OGLUM12G10600, OGLUM03G37140, OGLUM07G09180
